O-Antigen nucleotide sugar biosynthesis - Streptomyces albireticuli
KEGG pathway salj00541
Organism: Streptomyces albireticuli (Prokaryotes > Bacteria > Actinomycetota > Streptomyces)
The steps and any description are KEGG's general ones. This genome's genes are matched to them by orthology.
Class: Metabolism > Glycan biosynthesis and metabolism

GDP-D-Rha4N biosynthesis, Fru-6P => GDP-D-Rha4N (module M01006, complete in this genome)
Step 1: D-Fructose 6-phosphate => D-Mannose 6-phosphate. D-Mannose 6-phosphate <=> D-Fructose 6-phosphate (R00772, EC 5.3.1.8). Catalysed by mannose-6-phosphate isomerase: SMD11_4199.
Step 2: D-Mannose 6-phosphate <=> D-Mannose 1-phosphate (R01818, EC 5.4.2.8). Catalysed by mannose-1-phosphate guanylyltransferase / phosphomannomutase: SMD11_5708.
Step 3: D-Mannose 1-phosphate <=> GDP-mannose. GTP + D-Mannose 1-phosphate <=> Diphosphate + GDP-mannose (R00885, EC 2.7.7.13). Catalysed by mannose-1-phosphate guanylyltransferase: SMD11_4186, SMD11_4224; mannose-1-phosphate guanylyltransferase / phosphomannomutase: SMD11_5708.
Step 4: GDP-mannose => GDP-4-dehydro-6-deoxy-D-mannose. GDP-mannose <=> GDP-4-dehydro-6-deoxy-D-mannose + H2O (R00888, EC 4.2.1.47). Catalysed by GDPmannose 4,6-dehydratase: gmd (SMD11_6566).
Step 5: GDP-4-dehydro-6-deoxy-D-mannose => GDP-4-amino-4,6-dideoxy-alpha-D-mannose. GDP-4-amino-4,6-dideoxy-alpha-D-mannose + 2-Oxoglutarate <=> GDP-4-dehydro-6-deoxy-D-mannose + L-Glutamate (R10460, EC 2.6.1.102). Catalysed by perosamine synthetase: per (SMD11_6577).

dTDP-L-Rha biosynthesis, Glc-1P => dTDP-L-Rha (module M00793, partly present)
Step 1: D-Glucose 1-phosphate => dTDP-glucose. dTTP + D-Glucose 1-phosphate <=> Diphosphate + dTDP-glucose (R02328, EC 2.7.7.24). Catalysed by glucose-1-phosphate thymidylyltransferase: SMD11_1660.
Step 2: dTDP-glucose => dTDP-4-oxo-6-deoxy-D-glucose. dTDP-glucose <=> dTDP-4-oxo-6-deoxy-D-glucose + H2O (R06513, EC 4.2.1.46). Catalysed by dTDP-glucose 4,6-dehydratase: SMD11_1661.
Step 3: dTDP-4-oxo-6-deoxy-D-glucose => dTDP-4-dehydro-beta-L-rhamnose. Reaction R06514. No gene is listed for this step.
Step 4: dTDP-4-dehydro-beta-L-rhamnose => dTDP-L-rhamnose. Reaction R02777. No gene is listed for this step.

Further reactions
UDP-glucose => UDP-glucuronate. UDP-glucose + H2O + 2 NAD+ <=> UDP-glucuronate + 2 NADH + 2 H+ (R00286, EC 1.1.1.22). Catalysed by UDPglucose 6-dehydrogenase: SMD11_4174, SMD11_6452.
N-Acetyl-D-mannosamine 6-phosphate <=> N-Acetylneuraminate 9-phosphate. N-Acetylneuraminate 9-phosphate + Orthophosphate <=> N-Acetyl-D-mannosamine 6-phosphate + Phosphoenolpyruvate + H2O (R04435, EC 2.5.1.56). Catalysed by N-acetylneuraminate synthase: SMD11_2618.
UDP-N-acetyl-alpha-D-glucosamine => UDP-N-acetyl-2-amino-2-deoxy-D-glucuronate. UDP-N-acetyl-alpha-D-glucosamine + 2 NAD+ + H2O <=> UDP-N-acetyl-2-amino-2-deoxy-D-glucuronate + 2 NADH + 2 H+ (R00421, EC 1.1.1.136). Catalysed by UDP-N-acetyl-D-glucosamine dehydrogenase: SMD11_3909.
N-Acetyl-D-mannosamine => N-Acetylneuraminate. N-Acetylneuraminate + Orthophosphate <=> N-Acetyl-D-mannosamine + Phosphoenolpyruvate + H2O (R01804, EC 2.5.1.56). Catalysed by N-acetylneuraminate synthase: SMD11_2618.
UDP-N-acetyl-alpha-D-glucosamine <=> UDP-N-acetyl-D-mannosamine (R00420, EC 5.1.3.14). Catalysed by UDP-N-acetylglucosamine 2-epimerase (non-hydrolysing): wecB (SMD11_4527), wecB (SMD11_5026).
D-Glucose 1-phosphate <=> UDP-glucose. UTP + D-Glucose 1-phosphate <=> Diphosphate + UDP-glucose (R00289, EC 2.7.7.9). Catalysed by UTP--glucose-1-phosphate uridylyltransferase: SMD11_4025.
N-Acetyl-alpha-D-glucosamine 1-phosphate => UDP-N-acetyl-alpha-D-glucosamine. UTP + N-Acetyl-alpha-D-glucosamine 1-phosphate <=> Diphosphate + UDP-N-acetyl-alpha-D-glucosamine (R00416, EC 2.7.7.23). Catalysed by bifunctional UDP-N-acetylglucosamine pyrophosphorylase / glucosamine-1-phosphate N-acetyltransferase: glmU (SMD11_4089).

Modules complete in this genome
GDP-D-Rha4N biosynthesis, Fru-6P => GDP-D-Rha4N (M01006)
